A KEGG organism pathway
Organism: Sphingomonas glaciei (Prokaryotes > Bacteria > Alphaproteobacteria > Sphingomonas)
Derived from the reference map by orthology, which does not show that the pathway is active here.

Reaction sequence 1
1. D-Fructose 6-phosphate <=> D-Mannose 6-phosphate. D-Mannose 6-phosphate <=> D-Fructose 6-phosphate (R00772, EC 5.3.1.8). Catalysed by mannose-1-phosphate guanylyltransferase / mannose-6-phosphate isomerase: M1K48_08250.
2. D-Mannose 6-phosphate <=> D-Mannose 1-phosphate (R01818, EC 5.4.2.8). Catalysed by phosphomannomutase: M1K48_08585.
3. D-Mannose 1-phosphate => GDP-mannose. GTP + D-Mannose 1-phosphate <=> Diphosphate + GDP-mannose (R00885, EC 2.7.7.13). Catalysed by mannose-1-phosphate guanylyltransferase / mannose-6-phosphate isomerase: M1K48_08250.

Further reactions
  D-Fructose => D-Fructose 6-phosphate. ATP + D-Fructose <=> ADP + D-Fructose 6-phosphate (R00760, EC 2.7.1.4). Catalysed by fructokinase: M1K48_00245.
  D-Fructose 1,6-bisphosphate => D-Fructose 6-phosphate. D-Fructose 1,6-bisphosphate + H2O <=> D-Fructose 6-phosphate + Orthophosphate (R00762, EC 3.1.3.11). Catalysed by fructose-1,6-bisphosphatase II / sedoheptulose-1,7-bisphosphatase: glpX (M1K48_08165).
  D-Fructose 1,6-bisphosphate <=> D-Glyceraldehyde 3-phosphate. D-Fructose 1,6-bisphosphate <=> Glycerone phosphate + D-Glyceraldehyde 3-phosphate (R01068, EC 4.1.2.13). Catalysed by fructose-bisphosphate aldolase, class I: M1K48_05520.
  D-Glyceraldehyde 3-phosphate <=> Glycerone phosphate (R01015, EC 5.3.1.1). Catalysed by triosephosphate isomerase (TIM): tpiA (M1K48_01005).
  D-Fructose 1-phosphate <=> Glycerone phosphate + D-Glyceraldehyde (R02568, EC 4.1.2.13). Catalysed by fructose-bisphosphate aldolase, class I: M1K48_05520.
  D-Mannose => D-Mannose 6-phosphate. Protein N(pi)-phospho-L-histidine + D-Mannose <=> Protein histidine + D-Mannose 6-phosphate (R02630, EC 2.7.1.191). Catalysed by mannose PTS system EIIA component: M1K48_04975.
  D-Sorbitol <=> D-Fructose. D-Sorbitol + NAD+ <=> D-Fructose + NADH + H+ (R00875, EC 1.1.1.-). Catalysed by galactitol 2-dehydrogenase / sorbitol dehydrogenase: M1K48_00250.
  D-Allose 6-phosphate <=> D-Allulose 6-phosphate (R09030, EC 5.3.1.6). Catalysed by ribose 5-phosphate isomerase B: rpiB (M1K48_14215).

This pathway is Fructose and mannose metabolism - Sphingomonas glaciei.
KEGG pathway sglc00051
Class: Metabolism > Carbohydrate metabolism

Modules complete in this genome
  GDP-Man biosynthesis, Fru-6P => GDP-Man (M01000)
